Tryptophan metabolism in Slackia isoflavoniconvertens (metagenomic species pangenome msp_0794)
Subsystem of Gut microbiome atlas model msp_0794, a genome-scale metabolic model of Slackia isoflavoniconvertens (metagenomic species pangenome msp_0794). It holds 4 reactions.
The model file names no subsystems; reactions are grouped by the subsystem or pathway that their identifiers have in BiGG, VMH, KEGG or MetaCyc, so a group may be only a fragment of its pathway.

reaction | equation | compartment | EC | gene rule | PMID
L-Tryptophan:oxygen 2-oxidoreductase(decarboxylating) | O2 + L-Tryptophan → H2O + CO2 + Indole-3-acetamide | cytosol | 1.13.12.3 | - | -
Indole-3-acetamide amidohydrolase | H2O + Indole-3-acetamide → NH3 + Indoleacetate | cytosol | 3.5.1.4 | - | -
Indole-3-acetaldehyde:NAD+ oxidoreductase | H2O + NAD + Indoleacetaldehyde → NADH + 2 H+ + Indoleacetate | cytosol | 1.2.1.3 | - | -
5-Hydroxyindoleacetaldehyde:NAD+ oxidoreductase | H2O + NAD + 5-Hydroxyindoleacetaldehyde → NADH + 2 H+ + 5-Hydroxyindoleacetate | cytosol | 1.2.1.3 | - | -